EMBL GEMs Muricauda ruestringensis DSM 13258: Transport, extracellular
Organism: Muricauda ruestringensis DSM 13258
35 reactions and 18 genes.
The model file names no subsystems; reactions are grouped by the subsystem or pathway that their identifiers have in BiGG, VMH, KEGG or MetaCyc, so a group may be only a fragment of its pathway.

1. Acetaldehyde reversible transport
   Acetaldehyde [extracellular space] <-> Acetaldehyde [cytosol]
   Genes: none (spontaneous)

2. L alanine reversible transport via proton symport
   L-Alanine [extracellular space] + H+ [extracellular space] <-> L-Alanine [cytosol] + H+ [cytosol]
   Genes: WP_014032155.1

3. Alanine-Sodium symporter
   L-Alanine [extracellular space] + Sodium [extracellular space] -> L-Alanine [cytosol] + Sodium [cytosol]
   Genes: WP_014032155.1 or WP_014033548.1

4. Citrate transport via succinate antiport
   Succinate [cytosol] + Citrate [extracellular space] -> Citrate [cytosol] + Succinate [extracellular space]
   Genes: WP_014031870.1

5. CO2 transporter via diffusion
   CO2 [extracellular space] <-> CO2 [cytosol]
   Genes: none (spontaneous)

6. Deoxyadenosine transport in via proton symport
   Deoxyadenosine [extracellular space] + H+ [extracellular space] -> Deoxyadenosine [cytosol] + H+ [cytosol]
   Genes: WP_014033259.1

7. Deoxycytidine transport in via proton symport
   Deoxycytidine [extracellular space] + H+ [extracellular space] -> Deoxycytidine [cytosol] + H+ [cytosol]
   Genes: WP_014033259.1

8. Deoxyuridine transport in via proton symport
   Deoxyuridine [extracellular space] + H+ [extracellular space] -> Deoxyuridine [cytosol] + H+ [cytosol]
   Genes: WP_014033259.1

9. Ethanolamine transport via diffusion  extracellular
   Ethanolamine [extracellular space] <-> Ethanolamine [cytosol]

10. D-glucose transport in via proton symport
   D-Glucose [extracellular space] + H+ [extracellular space] -> D-Glucose [cytosol] + H+ [cytosol]
   Genes: WP_014034619.1

11. Glyceraldehyde facilitated diffusion
   D-Glyceraldehyde [extracellular space] <-> D-Glyceraldehyde [cytosol]
   Genes: WP_014032276.1

12. Glycolate transport via proton symport, reversible
   Glycolate [extracellular space] + H+ [extracellular space] <-> Glycolate [cytosol] + H+ [cytosol]

13. Glycerol transport via channel
   Glycerol [cytosol] <-> Glycerol [extracellular space]
   Genes: WP_014032276.1

14. Glycine reversible transport via proton symport
   Glycine [extracellular space] + H+ [extracellular space] <-> Glycine [cytosol] + H+ [cytosol]
   Genes: WP_014032155.1

15. Glutathione transport
   Reduced glutathione [extracellular space] -> Reduced glutathione [cytosol]

16. H2O transport via diffusion
   H2O [extracellular space] <-> H2O [cytosol]
   Genes: none (spontaneous)

17. H2St
   Hydrogen sulfide [extracellular space] <-> Hydrogen sulfide [cytosol]
   Genes: none (spontaneous)

18. Hypoxanthine transport
   Hypoxanthine [extracellular space] <-> Hypoxanthine [cytosol]

19. L-idonate transport via proton symport, reversible, EC 3.6.3
   H+ [extracellular space] + L-Idonate [extracellular space] <-> H+ [cytosol] + L-Idonate [cytosol]
   Genes: WP_014034720.1

20. Potassium reversible transport  via proton symport
   H+ [extracellular space] + Potassium [extracellular space] -> H+ [cytosol] + Potassium [cytosol]
   Genes: WP_014033354.1 or WP_014033366.1

21. Lactose transport via proton symport
   H+ [extracellular space] + Lactose [extracellular space] <-> H+ [cytosol] + Lactose [cytosol]

22. Sodium proton antiporter  HNA is 11
   Sodium [cytosol] + H+ [extracellular space] -> H+ [cytosol] + Sodium [extracellular space]
   Genes: WP_014034571.1 or WP_014034686.1

23. Ammonia reversible transport
   Ammonium [extracellular space] <-> Ammonium [cytosol]
   Genes: WP_014031728.1 (can also be spontaneous)

24. NO transport (diffusion)
   Nitric oxide [extracellular space] <-> Nitric oxide [cytosol]

25. O2 transport  diffusion
   O2 [extracellular space] <-> O2 [cytosol]
   Genes: none (spontaneous)

26. Phosphate reversible transport via symport
   H+ [extracellular space] + Phosphate [extracellular space] <-> H+ [cytosol] + Phosphate [cytosol]
   Genes: WP_014032114.1 or WP_014034616.1

27. Pantothenate sodium symporter
   Sodium [extracellular space] + (R)-Pantothenate [extracellular space] <-> Sodium [cytosol] + (R)-Pantothenate [cytosol]
   Genes: WP_014031880.1

28. L proline reversible transport via proton symport
   H+ [extracellular space] + L-Proline [extracellular space] <-> H+ [cytosol] + L-Proline [cytosol]
   Genes: WP_014031880.1 or WP_014032585.1

29. Na+/Proline-L symporter
   Sodium [extracellular space] + L-Proline [extracellular space] -> Sodium [cytosol] + L-Proline [cytosol]
   Genes: WP_014032585.1 or WP_014034629.1

30. Pyridoxine transport via diffusion
   Pyridoxine [extracellular space] <-> Pyridoxine [cytosol]

31. SO4t4 2
   2 Sodium [extracellular space] + Sulfate [extracellular space] -> 2 Sodium [cytosol] + Sulfate [cytosol]
   Genes: WP_014032621.1

32. Thiamine transport in via proton symport
   H+ [extracellular space] + Thiamin [extracellular space] -> H+ [cytosol] + Thiamin [cytosol]

33. Urea transport via facilitate diffusion
   Urea [extracellular space] <-> Urea [cytosol]
   Genes: WP_014032276.1

34. Uridine transport in via proton symport
   H+ [extracellular space] + Uridine [extracellular space] -> H+ [cytosol] + Uridine [cytosol]
   Genes: WP_014033259.1

35. Xanthine reversible transport
   Xanthine [extracellular space] <-> Xanthine [cytosol]

Genes: WP_014032155.1, WP_014033548.1, WP_014031870.1, WP_014033259.1, WP_014034619.1, WP_014032276.1, WP_014034720.1, WP_014033354.1, WP_014033366.1, WP_014034571.1, WP_014034686.1, WP_014031728.1, WP_014032114.1, WP_014034616.1, WP_014031880.1, WP_014032585.1, WP_014034629.1, WP_014032621.1